Methionine Metabolism in Actibacterium atlanticum 22II S11 z10
Subsystem of EMBL GEMs Actibacterium atlanticum 22II S11 z10, a genome-scale metabolic model of Actibacterium atlanticum 22II S11 z10. It holds 14 reactions and 15 genes.
The model file names no subsystems; reactions are grouped by the subsystem or pathway that their identifiers have in BiGG, VMH, KEGG or MetaCyc, so a group may be only a fragment of its pathway.

reaction | equation | compartment | EC | gene rule | PMID
Adenosylhomocysteinase | S-Adenosyl-L-homocysteine + H2O ⇌ Adenosine + L-Homocysteine | cytosol | 3.3.1.1 | WP_035249567.1 | -
Methionine synthase | 5-Methyltetrahydrofolate + L-Homocysteine → H+ + L-Methionine + 5,6,7,8-Tetrahydrofolate | cytosol | 2.1.1.13 | WP_035247528.1 or WP_035247861.1 | -
Methionine adenosyltransferase | ATP + H2O + L-Methionine → S-Adenosyl-L-methionine + Phosphate + Diphosphate | cytosol | 2.5.1.6 | WP_035250697.1 | -
Methionine oxidation (spontaneous) | Hydrogen peroxide + L-Methionine → H2O + L-Methionine Sulfoxide | cytosol | - | none (spontaneous) | -
L-methionine-S-oxide reductase | L-Methionine Sulfoxide + Reduced thioredoxin → H2O + L-Methionine + Oxidized thioredoxin | cytosol | 1.8.4.14 | (WP_035249105.1 and WP_035249538.1) or (WP_035249105.1 and WP_035250588.1) | -
Methionine oxidation 2 (spontaneous) | Hydrogen peroxide + L-Methionine → H2O + L-methionine-R-sulfoxide | cytosol | - | none (spontaneous) | -
L-methionine-R-sulfoxide reductase | L-methionine-R-sulfoxide + Reduced thioredoxin → H2O + L-Methionine + Oxidized thioredoxin | cytosol | 1.8.4.14 | WP_035246575.1 or (WP_035247903.1 and WP_035249538.1) or (WP_035247903.1 and WP_035250588.1) | -
S-adenosylhomocysteine nucleosidase | S-Adenosyl-L-homocysteine + H2O → Adenine + S-Ribosyl-L-homocysteine | cytosol | 3.2.2.9 | WP_051597983.1 | -
Homoserine O trans acetylase | Acetyl-CoA + L-Homoserine ⇌ CoA + O Acetyl L homoserine | cytosol | 2.3.1.31 | WP_035247457.1 or WP_035247642.1 or WP_035253094.1 | -
O acetylhomoserine  thiol  lyase | Hydrogen sulfide + O Acetyl L homoserine → Acetate + H+ + L-Homocysteine | cytosol | 2.5.1.49 | WP_035253094.1 | -
Homoserine O-succinyltransferase | L-Homoserine + Succinyl-CoA → CoA + O-Succinyl-L-homoserine | cytosol | 2.3.1.46 | WP_035247642.1 | -
O-succinylhomoserine lyase (L-cysteine) | L-Cysteine + O-Succinyl-L-homoserine → L-Cystathionine + H+ + Succinate | cytosol | 2.5.1.48 | WP_035253094.1 | -
Cystathionine b-lyase | L-Cystathionine + H2O → L-Homocysteine + Ammonium + Pyruvate | cytosol | 4.4.1.8 | WP_035248328.1 or WP_035249996.1 or WP_035253094.1 | -
O-succinylhomoserine lyase (H2S) | Hydrogen sulfide + O-Succinyl-L-homoserine → H+ + L-Homocysteine + Succinate | cytosol | 2.5.1.48 | WP_035253094.1 | -